Vesicle trafficking > endocytic trafficking > ESCRT-mediated sorting > ESCRT-II complex > component VPS25
Physcomitrium patens, MapMan bin assignment (PLAZA 5.0)

Identifier: 22.4.1.2.2
Parent bin: Vesicle trafficking > endocytic trafficking > ESCRT-mediated sorting > ESCRT-II complex

Genes assigned to this bin (1):
- LOC112292225 (vacuolar protein sorting-associated protein 25)
